Organism: Cucumis sativus
Source: MapMan bin assignment (MapMan store resource 536)

Component (3):
csav3_6g032180, csav3_3g021940, csav3_3g018800

Component NUF2 (1):
csav3_5g025650

Component SPC25 (1):
csav3_1g001290

Component MUN/SPC24 (1):
csav3_4g026470

MapMan bin: Cell division > cell cycle organisation > chromosome segregation > kinetochore proteins > NDC80 outer kinetochore complex
Identifier: 13.2.3.3.2
Parent bin: Cell division > cell cycle organisation > chromosome segregation > kinetochore proteins
Child terms with annotated genes: Cell division > cell cycle organisation > chromosome segregation > kinetochore proteins > NDC80 outer kinetochore complex > component NDC80 (3); Cell division > cell cycle organisation > chromosome segregation > kinetochore proteins > NDC80 outer kinetochore complex > component NUF2 (1); Cell division > cell cycle organisation > chromosome segregation > kinetochore proteins > NDC80 outer kinetochore complex > component SPC25 (1); Cell division > cell cycle organisation > chromosome segregation > kinetochore proteins > NDC80 outer kinetochore complex > component MUN/SPC24 (1)
